L-cysteine biosynthesis in Scedosporium apiospermum

Class: Amino-acid biosynthesis. Proteins placed by automatic annotation (unreviewed entries).

Sub-pathway: L-cysteine from L-homocysteine and L-serine
Step 1 of 2: cystathionine beta-synthase (EC 4.2.1.22). Genes: SAPIO_CDS1711 (A0A084GDK4)
  L-homocysteine + L-serine = L,L-cystathionine + H2O [RHEA:10112]
